Thecc1EG019518 targets
Theobroma cacao, PlantRegMap

Method: promoter scan with the factor's binding motif, no further support

Genes with the motif in their promoter (1814):
Thecc1EG027821, Thecc1EG029688, Thecc1EG020128, Thecc1EG036856, Thecc1EG014128, Thecc1EG031363, Thecc1EG001865, Thecc1EG029115, Thecc1EG001035, Thecc1EG017117, Thecc1EG022566, Thecc1EG029635, Thecc1EG011521, Thecc1EG037512, Thecc1EG006465, Thecc1EG016164, Thecc1EG000887, Thecc1EG042277, Thecc1EG031512, Thecc1EG005110, Thecc1EG016882, Thecc1EG041093, Thecc1EG015431, Thecc1EG012024, Thecc1EG026807,
Thecc1EG025495, Thecc1EG014858, Thecc1EG021549, Thecc1EG024921, Thecc1EG007713, Thecc1EG027550, Thecc1EG026518, Thecc1EG021092, Thecc1EG042183, Thecc1EG027000, Thecc1EG034865, Thecc1EG014113, Thecc1EG024961, Thecc1EG017111, Thecc1EG020947, Thecc1EG036028, Thecc1EG030464, Thecc1EG044253, Thecc1EG000127, Thecc1EG046916, Thecc1EG037873, Thecc1EG042428, Thecc1EG017644, Thecc1EG011525, Thecc1EG041878,
Thecc1EG015030, Thecc1EG016105, Thecc1EG037302, Thecc1EG022197, Thecc1EG038175, Thecc1EG003074, Thecc1EG014458, Thecc1EG006020, Thecc1EG034879, Thecc1EG034622, Thecc1EG044380, Thecc1EG011741, Thecc1EG001357, Thecc1EG030681, Thecc1EG011149, Thecc1EG025512, Thecc1EG012280, Thecc1EG024167, Thecc1EG016574, Thecc1EG007350, Thecc1EG016744, Thecc1EG011826, Thecc1EG035351, Thecc1EG040951, Thecc1EG020491,
Thecc1EG018191, Thecc1EG040941, Thecc1EG020568, Thecc1EG014656, Thecc1EG036224, Thecc1EG020345, Thecc1EG021875, Thecc1EG021559, Thecc1EG017067, Thecc1EG014159, Thecc1EG014050, Thecc1EG036858, Thecc1EG028207, Thecc1EG036748, Thecc1EG011335, Thecc1EG021526, Thecc1EG004643, Thecc1EG025008, Thecc1EG019590, Thecc1EG025899, Thecc1EG007132, Thecc1EG042327, Thecc1EG000671, Thecc1EG014484, Thecc1EG007437,
Thecc1EG001183, Thecc1EG007309, Thecc1EG022127, Thecc1EG020874, Thecc1EG024758, Thecc1EG000812, Thecc1EG033113, Thecc1EG010250, Thecc1EG034412, Thecc1EG001499, Thecc1EG008614, Thecc1EG016612, Thecc1EG015074, Thecc1EG029290, Thecc1EG033958, Thecc1EG037858, Thecc1EG011605, Thecc1EG041829, Thecc1EG033774, Thecc1EG042018, Thecc1EG026820, Thecc1EG024971, Thecc1EG029541, Thecc1EG025481, Thecc1EG015242,
Thecc1EG004021, Thecc1EG038576, Thecc1EG041906, Thecc1EG034144, Thecc1EG030632, Thecc1EG017990, Thecc1EG005967, Thecc1EG000982, Thecc1EG021327, Thecc1EG028281, Thecc1EG005901, Thecc1EG034317, Thecc1EG020532, Thecc1EG006129, Thecc1EG026998, Thecc1EG044781, Thecc1EG034213, Thecc1EG030156, Thecc1EG020708, Thecc1EG027449, Thecc1EG010629, Thecc1EG021067, Thecc1EG026349, Thecc1EG007118, Thecc1EG006971,
Thecc1EG016418, Thecc1EG040864, Thecc1EG028851, Thecc1EG022500, Thecc1EG016504, Thecc1EG034712, Thecc1EG045494, Thecc1EG022095, Thecc1EG031177, Thecc1EG007747, Thecc1EG034891, Thecc1EG009148, Thecc1EG015741, Thecc1EG025784, Thecc1EG029516, Thecc1EG001308, Thecc1EG021689, Thecc1EG005713, Thecc1EG000585, Thecc1EG021011, Thecc1EG006777, Thecc1EG045544, Thecc1EG036334, Thecc1EG021245, Thecc1EG009695,
Thecc1EG027401, Thecc1EG041647, Thecc1EG034606, Thecc1EG005036, Thecc1EG015376, Thecc1EG010393, Thecc1EG029272, Thecc1EG025926, Thecc1EG006727, Thecc1EG004787, Thecc1EG000393, Thecc1EG002413, Thecc1EG021424, Thecc1EG030208, Thecc1EG026135, Thecc1EG012326, Thecc1EG006158, Thecc1EG019300, Thecc1EG014504, Thecc1EG004951, Thecc1EG034331, Thecc1EG021467, Thecc1EG030377, Thecc1EG038130, Thecc1EG031704,
Thecc1EG026668, Thecc1EG034912, Thecc1EG024253, Thecc1EG001498, Thecc1EG020226, Thecc1EG007385, Thecc1EG005396, Thecc1EG005270, Thecc1EG043851, Thecc1EG036500, Thecc1EG018989, Thecc1EG043566, Thecc1EG004491, Thecc1EG029887, Thecc1EG032655, Thecc1EG042342, Thecc1EG031142, Thecc1EG036860, Thecc1EG041652, Thecc1EG025640, Thecc1EG025265, Thecc1EG007275, Thecc1EG030081, Thecc1EG004579, Thecc1EG015927,
Thecc1EG013758, Thecc1EG015459, Thecc1EG035220, Thecc1EG034232, Thecc1EG038126, Thecc1EG038565, Thecc1EG041781, Thecc1EG020060, Thecc1EG005274, Thecc1EG021804, Thecc1EG037466, Thecc1EG006658, Thecc1EG041026, Thecc1EG021387, Thecc1EG005332, Thecc1EG023529, Thecc1EG007767, Thecc1EG011977, Thecc1EG027292, Thecc1EG021181, Thecc1EG015595, Thecc1EG016134, Thecc1EG000077, Thecc1EG028479, Thecc1EG001952,
Thecc1EG025808, Thecc1EG023741, Thecc1EG011308, Thecc1EG029828, Thecc1EG034339, Thecc1EG002926, Thecc1EG000813, Thecc1EG046826, Thecc1EG027486, Thecc1EG030340, Thecc1EG022977, Thecc1EG001577, Thecc1EG045180, Thecc1EG012666, Thecc1EG007642, Thecc1EG026028, Thecc1EG006940, Thecc1EG010930, Thecc1EG015718, Thecc1EG042366, Thecc1EG004553, Thecc1EG015695, Thecc1EG034612, Thecc1EG018325, Thecc1EG038453,
Thecc1EG002199, Thecc1EG022219, Thecc1EG037491, Thecc1EG026063, Thecc1EG033976, Thecc1EG027303, Thecc1EG045504, Thecc1EG037694, Thecc1EG027742, Thecc1EG016702, Thecc1EG011578, Thecc1EG022493, Thecc1EG014962, Thecc1EG021045, Thecc1EG030703, Thecc1EG014859, Thecc1EG000116, Thecc1EG042661, Thecc1EG031341, Thecc1EG022212, Thecc1EG000038, Thecc1EG038379, Thecc1EG030837, Thecc1EG002023, Thecc1EG021792,
Thecc1EG006898, Thecc1EG026761, Thecc1EG001963, Thecc1EG004560, Thecc1EG010513, Thecc1EG016147, Thecc1EG022011, Thecc1EG003655, Thecc1EG030341, Thecc1EG010524, Thecc1EG004958, Thecc1EG016608, Thecc1EG006458, Thecc1EG036979, Thecc1EG025393, Thecc1EG001350, Thecc1EG021074, Thecc1EG041383, Thecc1EG040799, Thecc1EG015610, Thecc1EG002172, Thecc1EG035317, Thecc1EG022063, Thecc1EG041711, Thecc1EG034644,
Thecc1EG000084, Thecc1EG006354, Thecc1EG010980, Thecc1EG029438, Thecc1EG004534, Thecc1EG007649, Thecc1EG014119, Thecc1EG046683, Thecc1EG043415, Thecc1EG033734, Thecc1EG025927, Thecc1EG041499, Thecc1EG006779, Thecc1EG007704, Thecc1EG001243, Thecc1EG038309, Thecc1EG047035, Thecc1EG034055, Thecc1EG017118, Thecc1EG023399, Thecc1EG029219, Thecc1EG042003, Thecc1EG000623, Thecc1EG038133, Thecc1EG038354,
Thecc1EG032411, Thecc1EG001812, Thecc1EG006513, Thecc1EG006750, Thecc1EG000738, Thecc1EG041364, Thecc1EG041796, Thecc1EG015245, Thecc1EG034715, Thecc1EG031126, Thecc1EG014299, Thecc1EG017297, Thecc1EG022356, Thecc1EG001184, Thecc1EG037121, Thecc1EG037576, Thecc1EG016121, Thecc1EG038194, Thecc1EG010996, Thecc1EG020727, Thecc1EG015706, Thecc1EG005034, Thecc1EG038241, Thecc1EG035886, Thecc1EG019500,
Thecc1EG034253, Thecc1EG037463, Thecc1EG034727, Thecc1EG015349, Thecc1EG042964, Thecc1EG040239, Thecc1EG005488, Thecc1EG016591, Thecc1EG035186, Thecc1EG021129, Thecc1EG006004, Thecc1EG016091, Thecc1EG016768, Thecc1EG007482, Thecc1EG027815, Thecc1EG014659, Thecc1EG005531, Thecc1EG036336, Thecc1EG000906, Thecc1EG012047, Thecc1EG029854, Thecc1EG008115, Thecc1EG043008, Thecc1EG043414, Thecc1EG023328,
Thecc1EG018063, Thecc1EG042019, Thecc1EG025047, Thecc1EG026762, Thecc1EG017468, Thecc1EG042765, Thecc1EG006972, Thecc1EG040698, Thecc1EG033406, Thecc1EG019070, Thecc1EG026702, Thecc1EG030074, Thecc1EG045592, Thecc1EG045344, Thecc1EG038254, Thecc1EG001182, Thecc1EG021241, Thecc1EG005935, Thecc1EG029760, Thecc1EG025196, Thecc1EG024640, Thecc1EG029824, Thecc1EG015782, Thecc1EG030485, Thecc1EG036396,
Thecc1EG045493, Thecc1EG017037, Thecc1EG025345, Thecc1EG042897, Thecc1EG046945, Thecc1EG016344, Thecc1EG014391, Thecc1EG010230, Thecc1EG034892, Thecc1EG030441, Thecc1EG027192, Thecc1EG023189, Thecc1EG028630, Thecc1EG029524, Thecc1EG040787, Thecc1EG021530, Thecc1EG026127, Thecc1EG018127, Thecc1EG037888, Thecc1EG041959, Thecc1EG034014, Thecc1EG038406, Thecc1EG042175, Thecc1EG004992, Thecc1EG037814,
Thecc1EG025267, Thecc1EG020171, Thecc1EG037232, Thecc1EG000526, Thecc1EG006645, Thecc1EG034194, Thecc1EG002532, Thecc1EG033009, Thecc1EG015943, Thecc1EG000252, Thecc1EG030036, Thecc1EG029600, Thecc1EG029802, Thecc1EG005059, Thecc1EG005042, Thecc1EG042068, Thecc1EG045026, Thecc1EG010760, Thecc1EG019131, Thecc1EG005608, Thecc1EG041938, Thecc1EG023780, Thecc1EG037513, Thecc1EG014300, Thecc1EG029959,
Thecc1EG040384, Thecc1EG009557, Thecc1EG000066, Thecc1EG047093, Thecc1EG032557, Thecc1EG022089, Thecc1EG032365, Thecc1EG016392, Thecc1EG001050, Thecc1EG034686, Thecc1EG007258, Thecc1EG022491, Thecc1EG015373, Thecc1EG002009, Thecc1EG016689, Thecc1EG034574, Thecc1EG021658, Thecc1EG041105, Thecc1EG023509, Thecc1EG030222, Thecc1EG006768, Thecc1EG021033, Thecc1EG017094, Thecc1EG014735, Thecc1EG006411,
Thecc1EG030352, Thecc1EG046338, Thecc1EG036992, Thecc1EG006103, Thecc1EG046009, Thecc1EG031287, Thecc1EG028791, Thecc1EG022394, Thecc1EG036912, Thecc1EG013626, Thecc1EG011192, Thecc1EG000355, Thecc1EG005712, Thecc1EG008873, Thecc1EG017497, Thecc1EG029246, Thecc1EG020649, Thecc1EG022303, Thecc1EG029512, Thecc1EG002958, Thecc1EG020445, Thecc1EG029617, Thecc1EG014905, Thecc1EG006606, Thecc1EG016341,
Thecc1EG035034, Thecc1EG038242, Thecc1EG024362, Thecc1EG034217, Thecc1EG026437, Thecc1EG015408, Thecc1EG008213, Thecc1EG021657, Thecc1EG004731, Thecc1EG008126, Thecc1EG029570, Thecc1EG026165, Thecc1EG021197, Thecc1EG037632, Thecc1EG006534, Thecc1EG011067, Thecc1EG034091, Thecc1EG013823, Thecc1EG020268, Thecc1EG026906, Thecc1EG029673, Thecc1EG044087, Thecc1EG002837, Thecc1EG030789, Thecc1EG016483,
Thecc1EG027548, Thecc1EG018064, Thecc1EG034839, Thecc1EG046018, Thecc1EG029916, Thecc1EG021054, Thecc1EG041273, Thecc1EG022950, Thecc1EG001346, Thecc1EG026152, Thecc1EG003534, Thecc1EG015328, Thecc1EG020992, Thecc1EG021938, Thecc1EG037554, Thecc1EG006446, Thecc1EG037607, Thecc1EG042967, Thecc1EG006358, Thecc1EG028053, Thecc1EG022048, Thecc1EG031346, Thecc1EG016217, Thecc1EG007807, Thecc1EG012133,
Thecc1EG011803, Thecc1EG018748, Thecc1EG043217, Thecc1EG005482, Thecc1EG003208, Thecc1EG014513, Thecc1EG016393, Thecc1EG026339, Thecc1EG034480, Thecc1EG029681, Thecc1EG008853, Thecc1EG007492, Thecc1EG016141, Thecc1EG047049, Thecc1EG014676, Thecc1EG011971, Thecc1EG016076, Thecc1EG019425, Thecc1EG038202, Thecc1EG003819, Thecc1EG006256, Thecc1EG041417, Thecc1EG035113, Thecc1EG038151, Thecc1EG014935,
Thecc1EG030134, Thecc1EG038211, Thecc1EG000809, Thecc1EG036418, Thecc1EG016687, Thecc1EG002307, Thecc1EG021423, Thecc1EG016500, Thecc1EG001582, Thecc1EG027350, Thecc1EG046914, Thecc1EG016993, Thecc1EG000172, Thecc1EG001364, Thecc1EG015513, Thecc1EG045461, Thecc1EG027608, Thecc1EG011855, Thecc1EG016152, Thecc1EG016716, Thecc1EG025081, Thecc1EG000376, Thecc1EG029718, Thecc1EG008099, Thecc1EG000704,
Thecc1EG038839, Thecc1EG005460, Thecc1EG021555, Thecc1EG016273, Thecc1EG007178, Thecc1EG004330, Thecc1EG007624, Thecc1EG006344, Thecc1EG024110, Thecc1EG022097, Thecc1EG035046, Thecc1EG021901, Thecc1EG029587, Thecc1EG006840, Thecc1EG011854, Thecc1EG044260, Thecc1EG014855, Thecc1EG020443, Thecc1EG041140, Thecc1EG015205, Thecc1EG026536, Thecc1EG029158, Thecc1EG021396, Thecc1EG040202, Thecc1EG005833,
Thecc1EG030649, Thecc1EG039837, Thecc1EG014660, Thecc1EG030935, Thecc1EG047078, Thecc1EG043507, Thecc1EG014934, Thecc1EG000990, Thecc1EG015942, Thecc1EG038727, Thecc1EG001008, Thecc1EG021730, Thecc1EG020583, Thecc1EG026451, Thecc1EG033953, Thecc1EG006428, Thecc1EG024639, Thecc1EG011754, Thecc1EG034064, Thecc1EG045958, Thecc1EG042034, Thecc1EG020511, Thecc1EG031484, Thecc1EG005492, Thecc1EG009512,
Thecc1EG011905, Thecc1EG046751, Thecc1EG005362, Thecc1EG032623, Thecc1EG034395, Thecc1EG007701, Thecc1EG038772, Thecc1EG032944, Thecc1EG007083, Thecc1EG009642, Thecc1EG008270, Thecc1EG023810, Thecc1EG005058, Thecc1EG015512, Thecc1EG042163, Thecc1EG019703, Thecc1EG035956, Thecc1EG025199, Thecc1EG012231, Thecc1EG028740, Thecc1EG007247, Thecc1EG026572, Thecc1EG007381, Thecc1EG039855, Thecc1EG029515,
Thecc1EG027604, Thecc1EG034087, Thecc1EG013395, Thecc1EG019763, Thecc1EG031370, Thecc1EG021937, Thecc1EG044494, Thecc1EG031591, Thecc1EG038129, Thecc1EG034489, Thecc1EG000621, Thecc1EG006291, Thecc1EG046917, Thecc1EG005418, Thecc1EG037765, Thecc1EG029779, Thecc1EG009073, Thecc1EG043097, Thecc1EG034996, Thecc1EG046044, Thecc1EG024509, Thecc1EG039967, Thecc1EG004834, Thecc1EG013943, Thecc1EG002618,
Thecc1EG021705, Thecc1EG039500, Thecc1EG046123, Thecc1EG008355, Thecc1EG004769, Thecc1EG006695, Thecc1EG033069, Thecc1EG013839, Thecc1EG038806, Thecc1EG004349, Thecc1EG015332, Thecc1EG038324, Thecc1EG022397, Thecc1EG042839, Thecc1EG005185, Thecc1EG045292, Thecc1EG043216, Thecc1EG000195, Thecc1EG041461, Thecc1EG034054, Thecc1EG020661, Thecc1EG011780, Thecc1EG006776, Thecc1EG034717, Thecc1EG024548,
Thecc1EG030256, Thecc1EG042001, Thecc1EG024019, Thecc1EG026121, Thecc1EG005788, Thecc1EG011720, Thecc1EG015368, Thecc1EG016736, Thecc1EG007906, Thecc1EG043005, Thecc1EG029860, Thecc1EG026939, Thecc1EG011618, Thecc1EG040875, Thecc1EG014256, Thecc1EG037249, Thecc1EG001038, Thecc1EG012711, Thecc1EG037767, Thecc1EG002784, Thecc1EG003807, Thecc1EG000726, Thecc1EG047111, Thecc1EG027503, Thecc1EG030503,
Thecc1EG038258, Thecc1EG030150, Thecc1EG037442, Thecc1EG010550, Thecc1EG033777, Thecc1EG019322, Thecc1EG026564, Thecc1EG039554, Thecc1EG021715, Thecc1EG033747, Thecc1EG036719, Thecc1EG000571, Thecc1EG016772, Thecc1EG007879, Thecc1EG005817, Thecc1EG016647, Thecc1EG016140, Thecc1EG009681, Thecc1EG005451, Thecc1EG042151, Thecc1EG028910, Thecc1EG014442, Thecc1EG013300, Thecc1EG021778, Thecc1EG043027,
Thecc1EG030522, Thecc1EG033298, Thecc1EG026645, Thecc1EG020717, Thecc1EG034860, Thecc1EG024252, Thecc1EG013860, Thecc1EG041827, Thecc1EG003868, Thecc1EG008595, Thecc1EG032277, Thecc1EG013719, Thecc1EG047084, Thecc1EG015582, Thecc1EG026754, Thecc1EG038143, Thecc1EG015660, Thecc1EG027675, Thecc1EG004166, Thecc1EG004360, Thecc1EG024988, Thecc1EG011361, Thecc1EG026253, Thecc1EG002805, Thecc1EG032150,
Thecc1EG027549, Thecc1EG016753, Thecc1EG004165, Thecc1EG038095, Thecc1EG011775, Thecc1EG004658, Thecc1EG026594, Thecc1EG010298, Thecc1EG019786, Thecc1EG006538, Thecc1EG000498, Thecc1EG024785, Thecc1EG034334, Thecc1EG023795, Thecc1EG045335, Thecc1EG007630, Thecc1EG008150, Thecc1EG022340, Thecc1EG005622, Thecc1EG032141, Thecc1EG045266, Thecc1EG005349, Thecc1EG020830, Thecc1EG005790, Thecc1EG036931,
Thecc1EG007700, Thecc1EG037331, Thecc1EG008086, Thecc1EG007248, Thecc1EG029105, Thecc1EG037091, Thecc1EG032940, Thecc1EG007539, Thecc1EG016695, Thecc1EG013822, Thecc1EG036840, Thecc1EG019994, Thecc1EG010682, Thecc1EG001080, Thecc1EG021235, Thecc1EG041236, Thecc1EG007055, Thecc1EG029291, Thecc1EG004329, Thecc1EG038217, Thecc1EG015725, Thecc1EG046998, Thecc1EG005486, Thecc1EG004936, Thecc1EG029857,
Thecc1EG015687, Thecc1EG005710, Thecc1EG034243, Thecc1EG002179, Thecc1EG024960, Thecc1EG037637, Thecc1EG035243, Thecc1EG030965, Thecc1EG004496, Thecc1EG010834, Thecc1EG041444, Thecc1EG020436, Thecc1EG011347, Thecc1EG019937, Thecc1EG016022, Thecc1EG043004, Thecc1EG018993, Thecc1EG045890, Thecc1EG037964, Thecc1EG019801, Thecc1EG045446, Thecc1EG021152, Thecc1EG003732, Thecc1EG034733, Thecc1EG027213,
Thecc1EG004538, Thecc1EG001646, Thecc1EG038131, Thecc1EG000041, Thecc1EG035199, Thecc1EG016914, Thecc1EG000776, Thecc1EG012023, Thecc1EG022501, Thecc1EG000005, Thecc1EG007524, Thecc1EG019721, Thecc1EG024943, Thecc1EG010401, Thecc1EG029423, Thecc1EG012954, Thecc1EG016198, Thecc1EG000937, Thecc1EG011171, Thecc1EG010695, Thecc1EG043127, Thecc1EG032315, Thecc1EG000979, Thecc1EG007159, Thecc1EG020219,
Thecc1EG042493, Thecc1EG031625, Thecc1EG005886, Thecc1EG017016, Thecc1EG046421, Thecc1EG002896, Thecc1EG005639, Thecc1EG030309, Thecc1EG022082, Thecc1EG000253, Thecc1EG025278, Thecc1EG011431, Thecc1EG014583, Thecc1EG025449, Thecc1EG034842, Thecc1EG016351, Thecc1EG034495, Thecc1EG012220, Thecc1EG035580, Thecc1EG004623, Thecc1EG014301, Thecc1EG001398, Thecc1EG034224, Thecc1EG014380, Thecc1EG015589,
Thecc1EG030953, Thecc1EG021199, Thecc1EG005392, Thecc1EG006405, Thecc1EG001733, Thecc1EG002435, Thecc1EG011279, Thecc1EG004371, Thecc1EG004222, Thecc1EG005262, Thecc1EG043454, Thecc1EG026954, Thecc1EG035449, Thecc1EG031483, Thecc1EG006262, Thecc1EG019172, Thecc1EG042206, Thecc1EG019173, Thecc1EG005010, Thecc1EG041337, Thecc1EG015469, Thecc1EG006240, Thecc1EG042297, Thecc1EG014390, Thecc1EG004991,
Thecc1EG043373, Thecc1EG037772, Thecc1EG021032, Thecc1EG015443, Thecc1EG021450, Thecc1EG018743, Thecc1EG024180, Thecc1EG036805, Thecc1EG002916, Thecc1EG005621, Thecc1EG022000, Thecc1EG029010, Thecc1EG042017, Thecc1EG037892, Thecc1EG026138, Thecc1EG007024, Thecc1EG005064, Thecc1EG011896, Thecc1EG000904, Thecc1EG025172, Thecc1EG005567, Thecc1EG026763, Thecc1EG024355, Thecc1EG005795, Thecc1EG036933,
Thecc1EG015705, Thecc1EG018808, Thecc1EG006414, Thecc1EG005664, Thecc1EG029583, Thecc1EG036819, Thecc1EG006211, Thecc1EG005928, Thecc1EG004020, Thecc1EG025929, Thecc1EG010456, Thecc1EG035045, Thecc1EG034220, Thecc1EG030510, Thecc1EG001066, Thecc1EG025924, Thecc1EG007084, Thecc1EG004762, Thecc1EG015185, Thecc1EG037631, Thecc1EG026830, Thecc1EG030305, Thecc1EG017204, Thecc1EG005012, Thecc1EG029961,
Thecc1EG029893, Thecc1EG015992, Thecc1EG021998, Thecc1EG008816, Thecc1EG020787, Thecc1EG004568, Thecc1EG020406, Thecc1EG022168, Thecc1EG029595, Thecc1EG010455, Thecc1EG000451, Thecc1EG001144, Thecc1EG004530, Thecc1EG034365, Thecc1EG015425, Thecc1EG029804, Thecc1EG004822, Thecc1EG037438, Thecc1EG022446, Thecc1EG043645, Thecc1EG046926, Thecc1EG003907, Thecc1EG043130, Thecc1EG019508, Thecc1EG041614,
Thecc1EG015100, Thecc1EG034750, Thecc1EG019672, Thecc1EG004275, Thecc1EG047097, Thecc1EG016496, Thecc1EG033008, Thecc1EG001868, Thecc1EG034554, Thecc1EG006343, Thecc1EG020821, Thecc1EG006979, Thecc1EG025173, Thecc1EG029068, Thecc1EG011255, Thecc1EG005426, Thecc1EG035820, Thecc1EG024321, Thecc1EG036747, Thecc1EG028727, Thecc1EG000575, Thecc1EG028833, Thecc1EG010281, Thecc1EG015548, Thecc1EG011478,
Thecc1EG035439, Thecc1EG006623, Thecc1EG002434, Thecc1EG007300, Thecc1EG007088, Thecc1EG040901, Thecc1EG015740, Thecc1EG004126, Thecc1EG013820, Thecc1EG034340, Thecc1EG030954, Thecc1EG010379, Thecc1EG007967, Thecc1EG036876, Thecc1EG033785, Thecc1EG010744, Thecc1EG007057, Thecc1EG034120, Thecc1EG002665, Thecc1EG015653, Thecc1EG021588, Thecc1EG029157, Thecc1EG033152, Thecc1EG011862, Thecc1EG030021,
Thecc1EG036604, Thecc1EG036667, Thecc1EG007384, Thecc1EG002124, Thecc1EG004475, Thecc1EG005884, Thecc1EG034231, Thecc1EG022074, Thecc1EG007378, Thecc1EG017248, Thecc1EG015450, Thecc1EG015720, Thecc1EG000281, Thecc1EG013867, Thecc1EG014692, Thecc1EG016732, Thecc1EG045543, Thecc1EG040932, Thecc1EG035015, Thecc1EG046832, Thecc1EG023890, Thecc1EG046933, Thecc1EG012362, Thecc1EG011675, Thecc1EG001861,
Thecc1EG007171, Thecc1EG022049, Thecc1EG016694, Thecc1EG035208, Thecc1EG043471, Thecc1EG005043, Thecc1EG016816, Thecc1EG022621, Thecc1EG040933, Thecc1EG007172, Thecc1EG042430, Thecc1EG014565, Thecc1EG039895, Thecc1EG033645, Thecc1EG029675, Thecc1EG009743, Thecc1EG044723, Thecc1EG015694, Thecc1EG021019, Thecc1EG006766, Thecc1EG007717, Thecc1EG045376, Thecc1EG006783, Thecc1EG010559, Thecc1EG001647,
Thecc1EG007500, Thecc1EG026490, Thecc1EG000725, Thecc1EG008997, Thecc1EG034265, Thecc1EG031201, Thecc1EG001614, Thecc1EG028903, Thecc1EG046372, Thecc1EG007374, Thecc1EG029351, Thecc1EG035096, Thecc1EG004246, Thecc1EG041446, Thecc1EG028939, Thecc1EG004932, Thecc1EG042191, Thecc1EG034475, Thecc1EG017602, Thecc1EG009524, Thecc1EG015977, Thecc1EG021952, Thecc1EG011902, Thecc1EG042204, Thecc1EG013950,
Thecc1EG014742, Thecc1EG012896, Thecc1EG041873, Thecc1EG037868, Thecc1EG036404, Thecc1EG002508, Thecc1EG014215, Thecc1EG002578, Thecc1EG011511, Thecc1EG015920, Thecc1EG000506, Thecc1EG022290, Thecc1EG005643, Thecc1EG001744, Thecc1EG028763, Thecc1EG028898, Thecc1EG031391, Thecc1EG042123, Thecc1EG007062, Thecc1EG004566, Thecc1EG037433, Thecc1EG029065, Thecc1EG004880, Thecc1EG015621, Thecc1EG031592,
Thecc1EG010661, Thecc1EG015790, Thecc1EG016713, Thecc1EG042135, Thecc1EG012850, Thecc1EG013843, Thecc1EG033272, Thecc1EG037890, Thecc1EG001202, Thecc1EG024853, Thecc1EG029853, Thecc1EG035054, Thecc1EG022302, Thecc1EG005579, Thecc1EG005487, Thecc1EG042787, Thecc1EG006965, Thecc1EG022449, Thecc1EG014707, Thecc1EG000652, Thecc1EG038478, Thecc1EG041676, Thecc1EG015491, Thecc1EG019764, Thecc1EG018701,
Thecc1EG041286, Thecc1EG002117, Thecc1EG020250, Thecc1EG041870, Thecc1EG020545, Thecc1EG021990, Thecc1EG006241, Thecc1EG026936, Thecc1EG005471, Thecc1EG000926, Thecc1EG011305, Thecc1EG020534, Thecc1EG038191, Thecc1EG020433, Thecc1EG005447, Thecc1EG012821, Thecc1EG021592, Thecc1EG024631, Thecc1EG011176, Thecc1EG012333, Thecc1EG042368, Thecc1EG042161, Thecc1EG006747, Thecc1EG016444, Thecc1EG032452,
Thecc1EG014608, Thecc1EG038346, Thecc1EG016153, Thecc1EG033982, Thecc1EG001591, Thecc1EG032188, Thecc1EG022640, Thecc1EG025852, Thecc1EG043533, Thecc1EG012321, Thecc1EG009367, Thecc1EG020388, Thecc1EG005122, Thecc1EG046101, Thecc1EG009924, Thecc1EG035195, Thecc1EG020766, Thecc1EG021196, Thecc1EG004999, Thecc1EG029213, Thecc1EG036269, Thecc1EG012286, Thecc1EG030576, Thecc1EG019588, Thecc1EG001476,
Thecc1EG011974, Thecc1EG041220, Thecc1EG020626, Thecc1EG016131, Thecc1EG007268, Thecc1EG016349, Thecc1EG010912, Thecc1EG016984, Thecc1EG021180, Thecc1EG017228, Thecc1EG041268, Thecc1EG012526, Thecc1EG041790, Thecc1EG038304, Thecc1EG021355, Thecc1EG042382, Thecc1EG004922, Thecc1EG029896, Thecc1EG015999, Thecc1EG030067, Thecc1EG031349, Thecc1EG026547, Thecc1EG005021, Thecc1EG027172, Thecc1EG042225,
Thecc1EG040439, Thecc1EG024085, Thecc1EG009901, Thecc1EG036832, Thecc1EG037799, Thecc1EG027463, Thecc1EG029320, Thecc1EG016669, Thecc1EG005157, Thecc1EG015134, Thecc1EG030773, Thecc1EG000989, Thecc1EG033815, Thecc1EG044392, Thecc1EG007679, Thecc1EG037233, Thecc1EG004361, Thecc1EG033941, Thecc1EG016868, Thecc1EG010571, Thecc1EG010361, Thecc1EG029902, Thecc1EG012249, Thecc1EG026765, Thecc1EG031607,
Thecc1EG021121, Thecc1EG025476, Thecc1EG015429, Thecc1EG036377, Thecc1EG006435, Thecc1EG000399, Thecc1EG037257, Thecc1EG029704, Thecc1EG042106, Thecc1EG030007, Thecc1EG021237, Thecc1EG005393, Thecc1EG008354, Thecc1EG033297, Thecc1EG013382, Thecc1EG037505, Thecc1EG017015, Thecc1EG038052, Thecc1EG011738, Thecc1EG001349, Thecc1EG034819, Thecc1EG043120, Thecc1EG015836, Thecc1EG016848, Thecc1EG011879,
Thecc1EG041779, Thecc1EG021044, Thecc1EG000583, Thecc1EG027369, Thecc1EG014851, Thecc1EG043416, Thecc1EG006824, Thecc1EG016893, Thecc1EG014170, Thecc1EG043141, Thecc1EG021091, Thecc1EG029002, Thecc1EG016026, Thecc1EG021577, Thecc1EG008067, Thecc1EG027305, Thecc1EG020178, Thecc1EG026513, Thecc1EG019882, Thecc1EG027109, Thecc1EG016363, Thecc1EG002714, Thecc1EG021696, Thecc1EG002988, Thecc1EG034150,
Thecc1EG024993, Thecc1EG045491, Thecc1EG029630, Thecc1EG016059, Thecc1EG000015, Thecc1EG042362, Thecc1EG034494, Thecc1EG008056, Thecc1EG007295, Thecc1EG016997, Thecc1EG034068, Thecc1EG016845, Thecc1EG013235, Thecc1EG019361, Thecc1EG014225, Thecc1EG020517, Thecc1EG033869, Thecc1EG029682, Thecc1EG030372, Thecc1EG037343, Thecc1EG014254, Thecc1EG029106, Thecc1EG022198, Thecc1EG037307, Thecc1EG017085,
Thecc1EG000740, Thecc1EG022772, Thecc1EG004106, Thecc1EG000348, Thecc1EG005158, Thecc1EG035364, Thecc1EG005898, Thecc1EG043182, Thecc1EG030972, Thecc1EG001686, Thecc1EG033803, Thecc1EG015815, Thecc1EG029265, Thecc1EG017061, Thecc1EG034947, Thecc1EG006200, Thecc1EG005370, Thecc1EG039688, Thecc1EG020266, Thecc1EG019107, Thecc1EG029805, Thecc1EG023801, Thecc1EG027862, Thecc1EG026036, Thecc1EG038179,
Thecc1EG029931, Thecc1EG003838, Thecc1EG019421, Thecc1EG042974, Thecc1EG001229, Thecc1EG001369, Thecc1EG005820, Thecc1EG011621, Thecc1EG006767, Thecc1EG008076, Thecc1EG005293, Thecc1EG042127, Thecc1EG005750, Thecc1EG037016, Thecc1EG017486, Thecc1EG009420, Thecc1EG042895, Thecc1EG027693, Thecc1EG002762, Thecc1EG005245, Thecc1EG029800, Thecc1EG043657, Thecc1EG028749, Thecc1EG021198, Thecc1EG027814,
Thecc1EG016332, Thecc1EG034485, Thecc1EG042264, Thecc1EG041515, Thecc1EG024797, Thecc1EG014795, Thecc1EG036376, Thecc1EG014866, Thecc1EG037410, Thecc1EG028016, Thecc1EG037921, Thecc1EG032567, Thecc1EG010769, Thecc1EG015766, Thecc1EG011828, Thecc1EG030017, Thecc1EG028846, Thecc1EG037207, Thecc1EG006987, Thecc1EG020756, Thecc1EG000723, Thecc1EG026726, Thecc1EG025799, Thecc1EG010522, Thecc1EG029738,
Thecc1EG011815, Thecc1EG042500, Thecc1EG042816, Thecc1EG005818, Thecc1EG007740, Thecc1EG037563, Thecc1EG005877, Thecc1EG031411, Thecc1EG016291, Thecc1EG034618, Thecc1EG038031, Thecc1EG019648, Thecc1EG031295, Thecc1EG030160, Thecc1EG016928, Thecc1EG005291, Thecc1EG015116, Thecc1EG015334, Thecc1EG008821, Thecc1EG019109, Thecc1EG036833, Thecc1EG004604, Thecc1EG023137, Thecc1EG022918, Thecc1EG022833,
Thecc1EG034575, Thecc1EG015075, Thecc1EG029670, Thecc1EG016176, Thecc1EG001897, Thecc1EG006533, Thecc1EG005606, Thecc1EG006941, Thecc1EG014402, Thecc1EG034399, Thecc1EG041544, Thecc1EG041400, Thecc1EG021342, Thecc1EG030537, Thecc1EG029166, Thecc1EG010673, Thecc1EG003810, Thecc1EG012505, Thecc1EG036826, Thecc1EG020241, Thecc1EG019941, Thecc1EG022010, Thecc1EG001921, Thecc1EG037529, Thecc1EG029972,
Thecc1EG029865, Thecc1EG016407, Thecc1EG029144, Thecc1EG044182, Thecc1EG042892, Thecc1EG014633, Thecc1EG041836, Thecc1EG014044, Thecc1EG014985, Thecc1EG037841, Thecc1EG041486, Thecc1EG045526, Thecc1EG012768, Thecc1EG042282, Thecc1EG001041, Thecc1EG041972, Thecc1EG009683, Thecc1EG003905, Thecc1EG003892, Thecc1EG015099, Thecc1EG032600, Thecc1EG019677, Thecc1EG041432, Thecc1EG038487, Thecc1EG006771,
Thecc1EG025631, Thecc1EG006625, Thecc1EG000085, Thecc1EG030818, Thecc1EG000468, Thecc1EG038049, Thecc1EG005187, Thecc1EG026322, Thecc1EG000244, Thecc1EG008817, Thecc1EG040176, Thecc1EG038855, Thecc1EG044398, Thecc1EG021359, Thecc1EG038366, Thecc1EG006198, Thecc1EG006186, Thecc1EG001906, Thecc1EG010604, Thecc1EG029075, Thecc1EG041338, Thecc1EG036375, Thecc1EG043355, Thecc1EG017078, Thecc1EG024932,
Thecc1EG012562, Thecc1EG016399, Thecc1EG006161, Thecc1EG023958, Thecc1EG041151, Thecc1EG007030, Thecc1EG011433, Thecc1EG006901, Thecc1EG046860, Thecc1EG010591, Thecc1EG038405, Thecc1EG038276, Thecc1EG019132, Thecc1EG005248, Thecc1EG033981, Thecc1EG020134, Thecc1EG042131, Thecc1EG020103, Thecc1EG036981, Thecc1EG001949, Thecc1EG000672, Thecc1EG006027, Thecc1EG018765, Thecc1EG041219, Thecc1EG008143,
Thecc1EG039595, Thecc1EG020437, Thecc1EG015703, Thecc1EG022133, Thecc1EG044502, Thecc1EG005056, Thecc1EG014641, Thecc1EG034804, Thecc1EG020526, Thecc1EG018126, Thecc1EG026988, Thecc1EG034221, Thecc1EG004463, Thecc1EG004169, Thecc1EG042176, Thecc1EG022727, Thecc1EG029739, Thecc1EG028587, Thecc1EG003910, Thecc1EG011777, Thecc1EG035319, Thecc1EG036169, Thecc1EG026376, Thecc1EG021785, Thecc1EG021567,
Thecc1EG041984, Thecc1EG010587, Thecc1EG034019, Thecc1EG006178, Thecc1EG004627, Thecc1EG028682, Thecc1EG035190, Thecc1EG029031, Thecc1EG038342, Thecc1EG004984, Thecc1EG040613, Thecc1EG030906, Thecc1EG020473, Thecc1EG005524, Thecc1EG017868, Thecc1EG015672, Thecc1EG037568, Thecc1EG015804, Thecc1EG022370, Thecc1EG029468, Thecc1EG044257, Thecc1EG045664, Thecc1EG001265, Thecc1EG006745, Thecc1EG042213,
Thecc1EG034666, Thecc1EG003990, Thecc1EG023382, Thecc1EG007181, Thecc1EG013996, Thecc1EG038375, Thecc1EG007583, Thecc1EG024563, Thecc1EG021762, Thecc1EG006868, Thecc1EG038167, Thecc1EG022560, Thecc1EG029699, Thecc1EG033691, Thecc1EG021210, Thecc1EG003188, Thecc1EG019694, Thecc1EG019231, Thecc1EG041976, Thecc1EG021341, Thecc1EG032568, Thecc1EG000808, Thecc1EG011284, Thecc1EG037301, Thecc1EG015378,
Thecc1EG023381, Thecc1EG034286, Thecc1EG038644, Thecc1EG019591, Thecc1EG046816, Thecc1EG021554, Thecc1EG046981, Thecc1EG004836, Thecc1EG001585, Thecc1EG028322, Thecc1EG030761, Thecc1EG021816, Thecc1EG006527, Thecc1EG032364, Thecc1EG002959, Thecc1EG035524, Thecc1EG034607, Thecc1EG005450, Thecc1EG034899, Thecc1EG046989, Thecc1EG034095, Thecc1EG005789, Thecc1EG034422, Thecc1EG041809, Thecc1EG034993,
Thecc1EG006185, Thecc1EG004494, Thecc1EG033549, Thecc1EG043606, Thecc1EG006662, Thecc1EG016233, Thecc1EG015527, Thecc1EG000113, Thecc1EG044963, Thecc1EG006726, Thecc1EG027084, Thecc1EG042055, Thecc1EG043118, Thecc1EG043659, Thecc1EG013579, Thecc1EG002654, Thecc1EG034463, Thecc1EG033021, Thecc1EG008069, Thecc1EG006537, Thecc1EG033979, Thecc1EG020584, Thecc1EG042497, Thecc1EG043560, Thecc1EG030371,
Thecc1EG031993, Thecc1EG038132, Thecc1EG005999, Thecc1EG015201, Thecc1EG030165, Thecc1EG026030, Thecc1EG017277, Thecc1EG030338, Thecc1EG015742, Thecc1EG000810, Thecc1EG015120, Thecc1EG039393, Thecc1EG041197, Thecc1EG042518, Thecc1EG015612, Thecc1EG003125, Thecc1EG025560, Thecc1EG030171, Thecc1EG005885, Thecc1EG021155, Thecc1EG026431, Thecc1EG029766, Thecc1EG041921, Thecc1EG000739, Thecc1EG003948,
Thecc1EG007276, Thecc1EG007712, Thecc1EG010796, Thecc1EG016309, Thecc1EG011817, Thecc1EG029245, Thecc1EG046785, Thecc1EG017112, Thecc1EG000651, Thecc1EG032650, Thecc1EG032976, Thecc1EG015379, Thecc1EG016304, Thecc1EG034977, Thecc1EG025966, Thecc1EG015816, Thecc1EG021697, Thecc1EG016122, Thecc1EG008611, Thecc1EG005018, Thecc1EG036788, Thecc1EG007096, Thecc1EG005545, Thecc1EG013800, Thecc1EG020493,
Thecc1EG030006, Thecc1EG034531, Thecc1EG003654, Thecc1EG040798, Thecc1EG002943, Thecc1EG004940, Thecc1EG021360, Thecc1EG004729, Thecc1EG009775, Thecc1EG016169, Thecc1EG012815, Thecc1EG033994, Thecc1EG041342, Thecc1EG013063, Thecc1EG037290, Thecc1EG029844, Thecc1EG028515, Thecc1EG002688, Thecc1EG000815, Thecc1EG000523, Thecc1EG016115, Thecc1EG029073, Thecc1EG037399, Thecc1EG005660, Thecc1EG003903,
Thecc1EG021910, Thecc1EG011827, Thecc1EG016756, Thecc1EG030320, Thecc1EG025497, Thecc1EG032001, Thecc1EG001227, Thecc1EG016220, Thecc1EG011779, Thecc1EG039118, Thecc1EG029683, Thecc1EG022094, Thecc1EG044644, Thecc1EG028405
